One subsystem of EMBL GEMs Marinobacter psychrophilus 20041, a genome-scale metabolic model of Marinobacter psychrophilus 20041: 31 reactions and 30 genes.
The model file names no subsystems; reactions are grouped by the subsystem or pathway that their identifiers have in BiGG, VMH, KEGG or MetaCyc, so a group may be only a fragment of its pathway.

1. Acetoacetate transport via proton symport
   Acetoacetate [extracellular space] + H+ [extracellular space] ⇌ Acetoacetate [cytosol] + H+ [cytosol]
   Genes: WP_048387187.1

2. Acetaldehyde reversible transport
   Acetaldehyde [extracellular space] ⇌ Acetaldehyde [cytosol]
   Genes: none (spontaneous)

3. 2 oxoglutarate reversible transport via symport
   2-Oxoglutarate [extracellular space] + H+ [extracellular space] ⇌ 2-Oxoglutarate [cytosol] + H+ [cytosol]
   Genes: WP_048384525.1

4. L alanine reversible transport via proton symport
   L-Alanine [extracellular space] + H+ [extracellular space] ⇌ L-Alanine [cytosol] + H+ [cytosol]
   Genes: WP_048383648.1

5. Alanine-Sodium symporter
   L-Alanine [extracellular space] + Sodium [extracellular space] → L-Alanine [cytosol] + Sodium [cytosol]
   Genes: WP_048383648.1

6. D arabinose reversible transport
   D Arabinose [extracellular space] ⇌ D Arabinose [cytosol]

7. Butyrate transport via proton symport, reversible
   Butyrate (n-C4:0) [extracellular space] + H+ [extracellular space] ⇌ Butyrate (n-C4:0) [cytosol] + H+ [cytosol]
   Genes: WP_048387187.1

8. Benzoate transport (diffusion)
   Benzoate [extracellular space] ⇌ Benzoate [cytosol]
   Genes: none (spontaneous)

9. Choline transport via proton symport
   Choline [extracellular space] + H+ [extracellular space] ⇌ Choline [cytosol] + H+ [cytosol]
   Genes: WP_048387429.1

10. CO2 transporter via diffusion
   CO2 [extracellular space] ⇌ CO2 [cytosol]
   Genes: none (spontaneous)

11. D lactate transport via proton symport
   H+ [extracellular space] + D-Lactate [extracellular space] ⇌ H+ [cytosol] + D-Lactate [cytosol]
   Genes: WP_048388448.1

12. Glycolate transport via proton symport, reversible
   Glycolate [extracellular space] + H+ [extracellular space] ⇌ Glycolate [cytosol] + H+ [cytosol]
   Genes: WP_048388448.1

13. Glycine reversible transport via proton symport
   Glycine [extracellular space] + H+ [extracellular space] ⇌ Glycine [cytosol] + H+ [cytosol]
   Genes: WP_048383648.1

14. H2O transport via diffusion
   H2O [extracellular space] ⇌ H2O [cytosol]
   Genes: none (spontaneous)

15. H2St
   Hydrogen sulfide [extracellular space] ⇌ Hydrogen sulfide [cytosol]
   Genes: none (spontaneous)

16. Potassium reversible transport  via proton symport
   H+ [extracellular space] + Potassium [extracellular space] → H+ [cytosol] + Potassium [cytosol]
   Genes: WP_048385614.1 or WP_048386500.1 or WP_048387951.1

17. L lactate reversible transport via proton symport
   H+ [extracellular space] + L-Lactate [extracellular space] ⇌ H+ [cytosol] + L-Lactate [cytosol]
   Genes: WP_048388448.1

18. Sodium proton antiporter  HNA is 11
   Sodium [cytosol] + H+ [extracellular space] → H+ [cytosol] + Sodium [extracellular space]
   Genes: WP_007350563.1 or WP_014872193.1 or WP_041635303.1 or WP_048383572.1 or WP_048386848.1 or WP_048387002.1 or WP_048387004.1 or WP_048387007.1 or (WP_014872193.1 and WP_041635303.1 and WP_048386848.1 and WP_048386850.1 and WP_048386854.1 and WP_048387002.1 and WP_048387010.1)

19. Sodium proton antiporter (H:NA is 1.5)
   2 Sodium [cytosol] + 3 H+ [extracellular space] → 3 H+ [cytosol] + 2 Sodium [extracellular space]
   Genes: WP_048383491.1

20. Ammonia reversible transport
   Ammonium [extracellular space] ⇌ Ammonium [cytosol]
   Genes: WP_048384241.1 (can also be spontaneous)

21. O2 transport  diffusion
   O2 [extracellular space] ⇌ O2 [cytosol]
   Genes: none (spontaneous)

22. Phosphate reversible transport via symport
   H+ [extracellular space] + Phosphate [extracellular space] ⇌ H+ [cytosol] + Phosphate [cytosol]
   Genes: WP_048389206.1

23. Pantothenate sodium symporter
   Sodium [extracellular space] + (R)-Pantothenate [extracellular space] ⇌ Sodium [cytosol] + (R)-Pantothenate [cytosol]
   Genes: WP_048383869.1

24. L proline reversible transport via proton symport
   H+ [extracellular space] + L-Proline [extracellular space] ⇌ H+ [cytosol] + L-Proline [cytosol]
   Genes: WP_048386258.1 or WP_048388309.1

25. Na+/Proline-L symporter
   Sodium [extracellular space] + L-Proline [extracellular space] → Sodium [cytosol] + L-Proline [cytosol]
   Genes: WP_048386258.1

26. Putrescine/ornithine antiporter
   Ornithine [cytosol] + Putrescine [extracellular space] ⇌ Putrescine [cytosol] + Ornithine [extracellular space]
   Genes: WP_048386972.1

27. L-serine via sodium symport
   Sodium [extracellular space] + L-Serine [extracellular space] → Sodium [cytosol] + L-Serine [cytosol]
   Genes: WP_048387621.1

28. Spermidine transport out via proton antiport
   Spermidine [cytosol] + H+ [extracellular space] → H+ [cytosol] + Spermidine [extracellular space]
   Genes: WP_048384317.1

29. Succinate transport via proton symport
   H+ [extracellular space] + Succinate [extracellular space] ⇌ H+ [cytosol] + Succinate [cytosol]
   Genes: WP_048384525.1 or WP_053076200.1

30. L-threonine  via sodium symport
   Sodium [extracellular space] + L-Threonine [extracellular space] → Sodium [cytosol] + L-Threonine [cytosol]
   Genes: WP_048387621.1

31. Uracil transport via facilated diffusion
   Uracil [extracellular space] ⇌ Uracil [cytosol]
   Genes: WP_048384601.1

Subsystem: Transport, extracellular